One subsystem of EMBL GEMs Mangrovibacter phragmitis MP23, a genome-scale metabolic model of Mangrovibacter phragmitis MP23: 3 reactions and 4 genes.
The model file names no subsystems; reactions are grouped by the subsystem or pathway that their identifiers have in BiGG, VMH, KEGG or MetaCyc, so a group may be only a fragment of its pathway.

1. Alcohol dehydrogenase  glycerol  NADP, EC 1.1.1.72
   D-Glyceraldehyde + H+ + Nicotinamide adenine dinucleotide phosphate - reduced -> Glycerol + Nicotinamide adenine dinucleotide phosphate  (cytosol)
   Genes: WP_064595011.1 or WP_064599459.1

2. Dihydroxyacetone kinase, EC 2.7.1.29
   ATP + Dihydroxyacetone -> ADP + Dihydroxyacetone phosphate + H+  (cytosol)
   Genes: WP_064600239.1

3. D-Glyceraldehyde dehydrogenase, EC 1.2.1.3
   D-Glyceraldehyde + H2O + Nicotinamide adenine dinucleotide -> (R)-Glycerate + 2 H+ + Nicotinamide adenine dinucleotide - reduced  (cytosol)
   Genes: WP_064596077.1

Genes: WP_064595011.1, WP_064599459.1, WP_064600239.1, WP_064596077.1

Subsystem: Glycerolipid metabolism